Organism: Trochodendron aralioides
Source: MapMan bin assignment (PLAZA 5.0)

Genes assigned to this bin (2):
- TAR624G0538
- TAR626G1549

MapMan bin: Cell cycle organisation > cytokinesis > preprophase microtubule organization > microtubule-associated protein (MOR1)
Identifier: 13.4.1.1
Parent bin: Cell cycle organisation > cytokinesis > preprophase microtubule organization
